Organism: Spirosoma pollinicola. Proteins placed by automatic annotation (unreviewed entries).

Sub-pathway: CDP-diacylglycerol from sn-glycerol 3-phosphate
Step 3 of 3: phosphatidate cytidylyltransferase (EC 2.7.7.41). Genes: CWM47_20120 (A0A2K8Z234)
  a 1,2-diacyl-sn-glycero-3-phosphate + CTP + H(+) = a CDP-1,2-diacyl-sn-glycerol + diphosphate [RHEA:16229]

Pathway: CDP-diacylglycerol biosynthesis (phospholipid metabolism) in Spirosoma pollinicola.
